Isopentenyl diphosphate biosynthesis via DXP pathway in Dorea formicigenerans

Class: Isoprenoid biosynthesis. Proteins placed by automatic annotation (unreviewed entries).

Sub-pathway: isopentenyl diphosphate from 1-deoxy-D-xylulose 5-phosphate
Step 1 of 6: 1-deoxy-D-xylulose-5-phosphate reductoisomerase (EC 1.1.1.267). Genes: dxr (DXB12_08095, A0A3E5GSG9)
  2-C-methyl-D-erythritol 4-phosphate + NADP(+) = 1-deoxy-D-xylulose 5-phosphate + NADPH + H(+) [RHEA:13717]
Step 2 of 6: 2-C-methyl-D-erythritol 4-phosphate cytidylyltransferase (EC 2.7.7.60). Genes: ispD (DXB12_16070, A0A3E5GPB2)
  2-C-methyl-D-erythritol 4-phosphate + CTP + H(+) = 4-CDP-2-C-methyl-D-erythritol + diphosphate [RHEA:13429]
Step 3 of 6: 4-(cytidine 5'-diphospho)-2-C-methyl-D-erythritol kinase (EC 2.7.1.148). Genes: ispE (DXB12_06475, A0A3E4F5N2)
  4-CDP-2-C-methyl-D-erythritol + ATP = 4-CDP-2-C-methyl-D-erythritol 2-phosphate + ADP + H(+) [RHEA:18437]
Step 4 of 6: 2-C-methyl-D-erythritol 2,4-cyclodiphosphate synthase (EC 4.6.1.12). Genes: ispF (DXB12_05745, A0A395XJX4)
  4-CDP-2-C-methyl-D-erythritol 2-phosphate = 2-C-methyl-D-erythritol 2,4-cyclic diphosphate + CMP [RHEA:23864]
Step 5 of 6: (E)-4-hydroxy-3-methylbut-2-enyl-diphosphate synthase (flavodoxin) (EC 1.17.7.3). Genes: ispG (DXB12_03570, A0A3E4F5K1)
  (2E)-4-hydroxy-3-methylbut-2-enyl diphosphate + oxidized [flavodoxin] + H2O + 2 H(+) = 2-C-methyl-D-erythritol 2,4-cyclic diphosphate + reduced [flavodoxin] [RHEA:43604]
Step 6 of 6: 4-hydroxy-3-methylbut-2-enyl diphosphate reductase (EC 1.17.7.4). Genes: ispH (DXB12_00280, A0A3E5GW25)
  dimethylallyl diphosphate + 2 oxidized [2Fe-2S]-[ferredoxin] + H2O = (2E)-4-hydroxy-3-methylbut-2-enyl diphosphate + 2 reduced [2Fe-2S]-[ferredoxin] + 2 H(+) [RHEA:24825]
  isopentenyl diphosphate + 2 oxidized [2Fe-2S]-[ferredoxin] + H2O = (2E)-4-hydroxy-3-methylbut-2-enyl diphosphate + 2 reduced [2Fe-2S]-[ferredoxin] + 2 H(+) [RHEA:24488]
